Chlorocyclohexane and chlorobenzene degradation - Clavibacter californiensis
KEGG pathway ccaf00361
Organism: Clavibacter californiensis (Prokaryotes > Bacteria > Actinomycetota > Clavibacter)
Projected from a reference pathway through KEGG orthologs, so not all of it need apply to this organism.
Only part of this genome's gene assignments is listed here.
Class: Metabolism > Xenobiotics biodegradation and metabolism

Reactions:
- 2,5-Dichloro-carboxymethylenebut-2-en-4-olide => 2,5-Dichloro-4-oxohex-2-enedioate. 2,5-Dichloro-carboxymethylenebut-2-en-4-olide + H2O <=> 2,5-Dichloro-4-oxohex-2-enedioate (R06835, EC 3.1.1.45). Catalysed by carboxymethylenebutenolidase: FGD68_09990.
- cis-2-Chloro-4-carboxymethylenebut-2-en-1,4-olide => 2-Chloromaleylacetate. cis-2-Chloro-4-carboxymethylenebut-2-en-1,4-olide + H2O <=> 2-Chloromaleylacetate (R05511, EC 3.1.1.45). Catalysed by carboxymethylenebutenolidase: FGD68_09990.
- trans-4-Carboxymethylenebut-2-en-4-olide => 2-Maleylacetate. trans-4-Carboxymethylenebut-2-en-4-olide + H2O <=> 2-Maleylacetate (R06838, EC 3.1.1.45). Catalysed by carboxymethylenebutenolidase: FGD68_09990.
- cis-4-Carboxymethylenebut-2-en-4-olide => 2-Maleylacetate. cis-4-Carboxymethylenebut-2-en-4-olide + H2O <=> 2-Maleylacetate (R03893, EC 3.1.1.45). Catalysed by carboxymethylenebutenolidase: FGD68_09990.
- Protoanemonin => cis-Acetylacrylate. Protoanemonin + H2O <=> cis-Acetylacrylate (R05510, EC 3.1.1.45). Catalysed by carboxymethylenebutenolidase: FGD68_09990.
- 4-Chlorocatechol => 5-Chloro-2-hydroxymuconic semialdehyde. 4-Chlorocatechol + Oxygen <=> 5-Chloro-2-hydroxymuconic semialdehyde (R05406, EC 1.13.11.2). Catalysed by catechol 2,3-dioxygenase: FGD68_10960.
- 2,3,5-Trichlorodienelactone => 2,3,5-Trichloromaleylacetate. 2,3,5-Trichlorodienelactone + H2O <=> 2,3,5-Trichloromaleylacetate (R09136, EC 3.1.1.45). Catalysed by carboxymethylenebutenolidase: FGD68_09990.
